Organism: Paragonimus westermani. Proteins placed by automatic annotation (unreviewed entries).

Other members. Genes: DEA37_0010698 (A0A5J4NZX5)

Pathway: GMP biosynthesis (purine metabolism) in Paragonimus westermani.
